# Protein modification > phosphorylation > protein serine/threonine phosphatase superfamily > PPM/PP2C Mn/Mg-dependent phosphatase families > clade D phosphatase

Organism: Oryza sativa ssp. japonica
Source: MapMan bin assignment (PLAZA 5.0)

Genes assigned to this bin (10):
LOC4342246, LOC4334191, LOC4332004, LOC4334678, LOC4330350, LOC4342084, LOC4352638, LOC4331548, LOC4349275, LOC4324311

Identifier: 18.4.25.2.4
Parent bin: Protein modification > phosphorylation > protein serine/threonine phosphatase superfamily > PPM/PP2C Mn/Mg-dependent phosphatase families
